Target: SP3
Organism: Homo sapiens
Evidence: text mining, prediction, high-throughput screens or automatic expansion of pathway diagrams; not curated as such by hand
Identifier: Q02447
Protein name: Transcription factor Sp3

Text-mined or predicted regulation:
SP3 (Transcription factor Sp3) induces transcription of SP3 [ExTRI; PMID 12509426, 12837748, 12888570, 15118068, 15816857, 15857802, 16024108, 16452190, 16806531, 17511886, 18006846, 18342022, 20096088, 21604172, 7800480, 9632663]
SP4 (Transcription factor Sp4) induces transcription of SP3 [ARACNe-GTEx, ExTRI, ReMap, DoRothEA confidence C; PMID 15816857, 18006846, 21958735]
MYC (Myc proto-oncogene protein) represses transcription of SP3 [TFactS, DoRothEA confidence D; PMID 11085504, 18342022]
JUN (Transcription factor Jun) induces transcription of SP3 [ExTRI, TFactS, DoRothEA confidence D; PMID 18342022]
MYBL2 (Myb-related protein B) induces transcription of SP3 [ExTRI, ReMap, DoRothEA confidence D; PMID 18342022]
NEUROD1 (Neurogenic differentiation factor 1) induces transcription of SP3 [ExTRI; PMID 15118068]
NFKB1 complex induces transcription of SP3 [ExTRI; PMID 20462637]
NFKB1+NFKB2 complex induces transcription of SP3 [ExTRI; PMID 20462637]
NFKB1+REL complex induces transcription of SP3 [ExTRI; PMID 20462637]
NFKB1+RELA complex induces transcription of SP3 [ExTRI; PMID 20462637]
NFKB1+RELB complex induces transcription of SP3 [ExTRI; PMID 20462637]
NFKB2 complex induces transcription of SP3 [ExTRI; PMID 20462637]
NFKB2+REL complex induces transcription of SP3 [ExTRI; PMID 20462637]
NFKB2+RELA complex induces transcription of SP3 [ExTRI; PMID 20462637]
NFKB2+RELB complex induces transcription of SP3 [ExTRI; PMID 20462637]
REL complex induces transcription of SP3 [ExTRI; PMID 20462637]
RELA complex induces transcription of SP3 [ExTRI; PMID 20462637]
RELA+RELB complex induces transcription of SP3 [ExTRI; PMID 20462637]
RELB complex induces transcription of SP3 [ExTRI; PMID 20462637]
REL+RELA complex induces transcription of SP3 [ExTRI; PMID 20462637]
REL+RELB complex induces transcription of SP3 [ExTRI; PMID 20462637]
SPI1 (Transcription factor PU.1) induces transcription of SP3 [ExTRI; PMID 24219545]
TCF3 (Transcription factor E2-alpha) induces transcription of SP3 [ExTRI; PMID 15118068]
TFAP2A (Transcription factor AP-2-alpha) induces transcription of SP3 [ExTRI, ReMap, DoRothEA confidence D; PMID 16024108]
USF1 (Upstream stimulatory factor 1) induces transcription of SP3 [ExTRI, RegNetwork, TRED, DoRothEA confidence D; PMID 16024108]
VSX2 (Visual system homeobox 2) induces transcription of SP3 [ExTRI; PMID 19389461]
ZBTB10 (Zinc finger and BTB domain-containing protein 10) induces transcription of SP3 [ExTRI; PMID 18006846]
Transcription factors without a cited paper, each regulates transcription of SP3: CEBPA, E2F4, FOXA1, GATA2, GATA3, HNF4A, PRDM14, STAT1, TFAP2C, TP53 [PAZAR, DoRothEA confidence D]; CEBPD, CXXC4, ELK1, ETV1, ETV4, FOXP1, FOXP2, HBP1, HMGN3, KLF1, RARA, SOX9, TBP, TFDP1, TGIF2, ZBED1, ZEB1, ZFX, ZHX2 [ReMap, DoRothEA confidence D]; CTCF, ETS1 [ARACNe-GTEx, PAZAR, DoRothEA confidence D]; E2F6 [ENCODE-proximal]; SMAD5 [ARACNe-GTEx, ReMap, DoRothEA confidence C]; USF2 [RegNetwork, TRED, DoRothEA confidence D]; ZNF263 [HOCOMOCO, JASPAR, PAZAR, DoRothEA confidence C]